Organism: Spirodela polyrhiza
Source: MapMan bin assignment (PLAZA 5.0)

Genes assigned to this bin (1):
- Spipo25G0014400

MapMan bin: Protein modification > lipidation > glycophosphatidylinositol (GPI) anchor addition > GPI pre-assembly > phosphoethanolamine transferase-I (PIG-N)
Identifier: 18.3.4.1.6
Parent bin: Protein modification > lipidation > glycophosphatidylinositol (GPI) anchor addition > GPI pre-assembly
